L-kynurenine degradation in Lentibacter algarum

Class: Amino-acid degradation. Proteins placed by automatic annotation (unreviewed entries).

Sub-pathway: L-alanine and anthranilate from L-kynurenine
Step 1 of 1: kynureninase (EC 3.7.1.3). Genes: kynU (SAMN05444486_101966, A0A1H3IAX1)
  L-kynurenine + H2O = anthranilate + L-alanine + H(+) [RHEA:16813]
  3-hydroxy-L-kynurenine + H2O = 3-hydroxyanthranilate + L-alanine + H(+) [RHEA:25143]
